Pathway: Inositol phosphate metabolism - Rhodococcus gordoniae
KEGG pathway rgor00562
Organism: Rhodococcus gordoniae (Prokaryotes > Bacteria > Actinomycetota > Rhodococcus)
Projected from a reference pathway through KEGG orthologs, so not all of it need apply to this organism.
Class: Metabolism > Carbohydrate metabolism

Reactions:
- 1D-myo-Inositol 3-phosphate => myo-Inositol. 1D-myo-Inositol 3-phosphate + H2O <=> myo-Inositol + Orthophosphate (R01187, EC 3.1.3.25). Catalysed by myo-inositol-1(or 4)-monophosphatase: NMQ04_09155, NMQ04_12280.
- Inositol 1-phosphate => myo-Inositol. Inositol 1-phosphate + H2O <=> myo-Inositol + Orthophosphate (R01185, EC 3.1.3.25). Catalysed by myo-inositol-1(or 4)-monophosphatase: NMQ04_09155, NMQ04_12280.
- 3-Oxopropanoate => Acetyl-CoA. 3-Oxopropanoate + CoA + NAD+ <=> Acetyl-CoA + CO2 + NADH + H+ (R00705, EC 1.2.1.18, 1.2.1.27). Catalysed by malonate-semialdehyde dehydrogenase (acetylating) / methylmalonate-semialdehyde dehydrogenase: NMQ04_07250.
- 3-Oxopropanoate => Acetyl-CoA. 3-Oxopropanoate + CoA + NADP+ <=> Acetyl-CoA + CO2 + NADPH + H+ (R00706, EC 1.2.1.18). Catalysed by malonate-semialdehyde dehydrogenase (acetylating) / methylmalonate-semialdehyde dehydrogenase: NMQ04_07250.
- Glycerone phosphate => D-Glyceraldehyde 3-phosphate. D-Glyceraldehyde 3-phosphate <=> Glycerone phosphate (R01015, EC 5.3.1.1). Catalysed by triosephosphate isomerase (TIM): tpiA (NMQ04_09805).
- 1D-myo-Inositol 3-phosphate => 1-Phosphatidyl-1D-myo-inositol 3-phosphate. 1D-myo-Inositol 3-phosphate + CDP-diacylglycerol <=> 1-Phosphatidyl-1D-myo-inositol 3-phosphate + CMP (R13328, EC 2.7.8.-). Catalysed by phosphatidylinositol phosphate synthase: NMQ04_09360.
- myo-Inositol 4-phosphate => myo-Inositol. myo-Inositol 4-phosphate + H2O <=> myo-Inositol + Orthophosphate (R01186, EC 3.1.3.25). Catalysed by myo-inositol-1(or 4)-monophosphatase: NMQ04_09155, NMQ04_12280.
- D-Glucose 6-phosphate <=> 1D-myo-Inositol 3-phosphate (R07324, EC 5.5.1.4). Catalysed by myo-inositol-1-phosphate synthase: NMQ04_20590.
